Fatty acid biosynthesis in Anaerospora hongkongensis

Class: Lipid metabolism. Proteins placed by automatic annotation (unreviewed entries).

Member: beta-ketoacyl-[acyl-carrier-protein] synthase III (EC 2.3.1.180); branched-chain beta-ketoacyl-[acyl-carrier-protein] synthase (EC 2.3.1.300). Genes: fabH (EV210_104238, A0A4R1Q1T6), fabH (EV210_101431, A0A4R1Q2P0)
  malonyl-[ACP] + acetyl-CoA + H(+) = 3-oxobutanoyl-[ACP] + CO2 + CoA [RHEA:12080]
  2-methylpropanoyl-CoA + malonyl-[ACP] + H(+) = 4-methyl-3-oxopentanoyl-[ACP] + CO2 + CoA [RHEA:42268]
  3-methylbutanoyl-CoA + malonyl-[ACP] + H(+) = 5-methyl-3-oxohexanoyl-[ACP] + CO2 + CoA [RHEA:42272]
  (2S)-2-methylbutanoyl-CoA + malonyl-[ACP] + H(+) = (4S)-4-methyl-3-oxohexanoyl-[ACP] + CO2 + CoA [RHEA:42276]
Member: 3-oxoacyl-[acyl-carrier-protein] reductase (EC 1.1.1.100). Genes: EV210_101428 (A0A4R1Q324)
  a (3R)-hydroxyacyl-[ACP] + NADP(+) = a 3-oxoacyl-[ACP] + NADPH + H(+) [RHEA:17397]
Member: beta-ketoacyl-[acyl-carrier-protein] synthase I (EC 2.3.1.41); beta-ketoacyl-[acyl-carrier-protein] synthase II (EC 2.3.1.179). Genes: EV210_11592 (A0A4R1PUR0), EV210_101425 (A0A4R1Q538)
  a fatty acyl-[ACP] + malonyl-[ACP] + H(+) = a 3-oxoacyl-[ACP] + holo-[ACP] + CO2 [RHEA:22836]
  (9Z)-hexadecenoyl-[ACP] + malonyl-[ACP] + H(+) = 3-oxo-(11Z)-octadecenoyl-[ACP] + holo-[ACP] + CO2 [RHEA:55040]
Other members. Genes: acpP (EV210_101172, A0A4R1Q4M8), EV210_102383 (A0A4R1Q579), acpP (EV210_101427, A0A4R1Q6K8)
